Membrane Lipid Metabolism in Lysinimicrobium pelophilum NBRC 109393
Subsystem of EMBL GEMs Lysinimicrobium pelophilum NBRC 109393, a genome-scale metabolic model of Lysinimicrobium pelophilum NBRC 109393. It holds 18 reactions and 4 genes.
The model file names no subsystems; reactions are grouped by the subsystem or pathway that their identifiers have in BiGG, VMH, KEGG or MetaCyc, so a group may be only a fragment of its pathway.

- 3-Oxododecanoyl-CoA + Coenzyme A -> Acetyl-CoA + Decanoyl-CoA (n-C10:0CoA) in the cytosol. Acetyl-CoA C-acyltransferase (decanoyl-CoA) (r) (EC 2.3.1.9), encoded by WP_062377842.1.
- 2 Acetyl-CoA <-> Acetoacetyl-CoA + Coenzyme A in the cytosol. Acetyl-CoA C-acetyltransferase (EC 2.3.1.9), encoded by WP_062377842.1 or WP_062379693.1.
- Acetoacetyl-CoA + H+ + Nicotinamide adenine dinucleotide - reduced <-> (S)-3-Hydroxybutanoyl-CoA + Nicotinamide adenine dinucleotide in the cytosol. 3-hydroxyacyl-CoA dehydrogenase (acetoacetyl-CoA) (EC 1.1.1.35), no gene assigned.
- (S)-3-Hydroxybutanoyl-CoA <-> Crotonoyl-CoA + H2O in the cytosol. 3-hydroxyacyl-CoA dehydratase (3-hydroxybutanoyl-CoA) (EC 4.2.1.55), no gene assigned.
- Acetoacetyl-CoA + Coenzyme A -> 2 Acetyl-CoA in the cytosol. 3-ketoacyl-CoA thiolase (EC 2.3.1.9), encoded by WP_062377842.1.
- Acetyl-CoA + Butanoyl-CoA <-> 3-Oxohexanoyl-CoA + Coenzyme A in the cytosol. Acetyl-CoA C-acyltransferase (butanoyl-CoA) (r) (EC 2.3.1.9), encoded by WP_062377842.1.
- Acetyl-CoA + Hexanoyl-CoA (n-C6:0CoA) <-> 3-Oxooctanoyl-CoA + Coenzyme A in the cytosol. Acetyl-CoA C-acyltransferase (hexanoyl-CoA) (r) (EC 2.3.1.9), encoded by WP_062377842.1.
- 3-Oxooctanoyl-CoA + H+ + Nicotinamide adenine dinucleotide - reduced <-> (S)-3-Hydroxyoctanoyl-CoA + Nicotinamide adenine dinucleotide in the cytosol. 3-hydroxyacyl-CoA dehydrogenase (3-oxooctanoyl-CoA) (EC 1.1.1.35), no gene assigned.
- (S)-3-Hydroxyoctanoyl-CoA <-> H2O + Trans-Oct-2-enoyl-CoA in the cytosol. 3-hydroxyacyl-CoA dehydratase (3-hydroxyoctanoyl-CoA) (EC 4.2.1.74), no gene assigned.
- Flavin adenine dinucleotide oxidized + Octanoyl-CoA (n-C8:0CoA) <-> Flavin adenine dinucleotide reduced + Trans-Oct-2-enoyl-CoA in the cytosol. Acyl-CoA dehydrogenase (octanoyl-CoA) (EC 1.3.99.3), no gene assigned.
- Acetyl-CoA + Octanoyl-CoA (n-C8:0CoA) <-> 3-Oxodecanoyl-CoA + Coenzyme A in the cytosol. Acetyl-CoA C-acyltransferase (octanoyl-CoA) (r) (EC 2.3.1.9), encoded by WP_062377842.1.
- Acetyl-CoA + Dodecanoyl-CoA (n-C12:0CoA) <-> 3-Oxotetradecanoyl-CoA + Coenzyme A in the cytosol. Acetyl-CoA C-acyltransferase (dodecanoyl-CoA) (r) (EC 2.3.1.9), encoded by WP_062377842.1.
- Acetyl-CoA + Tetradecanoyl-CoA (n-C14:0CoA) <-> 3-Oxohexadecanoyl-CoA + Coenzyme A in the cytosol. Acetyl-CoA C-acyltransferase (tetradecanoyl-CoA) (r) (EC 2.3.1.9), encoded by WP_062377842.1.
- 3-Oxooctadecanoyl-CoA + Coenzyme A <-> Acetyl-CoA + Palmitoyl-CoA (n-C16:0CoA) in the cytosol. Acetyl-CoA acyltransferase (hexadecanoyl-CoA), (r), encoded by WP_062377842.1.
- Acetyl-CoA + ATP + Bicarbonate -> ADP + H+ + Malonyl-CoA + Phosphate in the cytosol. Acetyl-CoA carboxylase (EC 6.4.1.2), no gene assigned.
- Acyl carrier protein + Malonyl-CoA <-> Coenzyme A + Malonyl-[acyl-carrier protein] in the cytosol. Malonyl-CoA-ACP transacylase (EC 2.3.1.86), encoded by WP_062378486.1.
- H+ + Malonyl-[acyl-carrier protein] -> Acetyl-ACP + CO2 in the cytosol. Malonyl-ACP decarboxylase (EC 4.1.1.87), encoded by WP_062378489.1.
- Acyl carrier protein + Acetyl-CoA <-> Acetyl-ACP + Coenzyme A in the cytosol. Acetyl-CoA ACP transacylase (EC 2.3.1.86), no gene assigned.